Pathway: Acarbose and validamycin biosynthesis - Pectobacterium aroidearum
KEGG pathway pari00525
Organism: Pectobacterium aroidearum (Prokaryotes > Bacteria > Enterobacteria > Pectobacterium)
Projected from a reference pathway through KEGG orthologs, so not all of it need apply to this organism.
Class: Metabolism > Biosynthesis of other secondary metabolites

## Reactions
* D-Glucose 1-phosphate => dTDP-glucose. dTTP + D-Glucose 1-phosphate <=> Diphosphate + dTDP-glucose (R02328, EC 2.7.7.24). Catalysed by glucose-1-phosphate thymidylyltransferase: rfbA (I2D83_15420).
* dTDP-glucose => dTDP-4-oxo-6-deoxy-D-glucose. dTDP-glucose <=> dTDP-4-oxo-6-deoxy-D-glucose + H2O (R06513, EC 4.2.1.46). Catalysed by dTDP-glucose 4,6-dehydratase: rffG (I2D83_01235).
